L-homocysteine biosynthesis in Paenimyroides baculatum

Class: Amino-acid biosynthesis. Proteins placed by automatic annotation (unreviewed entries).

Sub-pathway: L-homocysteine from S-adenosyl-L-homocysteine
Step 1 of 1: adenosylhomocysteinase (EC 3.13.2.1). Genes: ahcY (F0460_12900, A0A5M6CCV3)
  S-adenosyl-L-homocysteine + H2O = L-homocysteine + adenosine [RHEA:21708]
